Organism: Marinomonas profundimaris. Proteins placed by automatic annotation (unreviewed entries).

Other members. Genes: D104_01775 (W1RZ76)

Pathway: nitrate reduction (assimilation) (nitrogen metabolism) in Marinomonas profundimaris.
